Organism: Reinekea thalattae. Proteins placed by automatic annotation (unreviewed entries).

Sub-pathway: XMP from xanthine
Step 1 of 1: xanthine phosphoribosyltransferase (EC 2.4.2.22); hypoxanthine phosphoribosyltransferase (EC 2.4.2.8). Genes: gpt (FME95_11065, A0A5C8Z4X0)
  XMP + diphosphate = xanthine + 5-phospho-alpha-D-ribose 1-diphosphate [RHEA:10800]
  IMP + diphosphate = hypoxanthine + 5-phospho-alpha-D-ribose 1-diphosphate [RHEA:17973]
  GMP + diphosphate = guanine + 5-phospho-alpha-D-ribose 1-diphosphate [RHEA:25424]

Pathway: XMP biosynthesis via salvage pathway (purine metabolism) in Reinekea thalattae.
